Pathway: Purine metabolism - Pirellula staleyi
KEGG pathway psl00230
Organism: Pirellula staleyi (Prokaryotes > Bacteria > Planctomycetota > Pirellula)
Projected from a reference pathway through KEGG orthologs, so not all of it need apply to this organism.
Class: Metabolism > Nucleotide metabolism

De novo purine biosynthesis, PRPP + glutamine => IMP (module M00048, complete in this genome)
1. 5-Phospho-alpha-D-ribose 1-diphosphate + L-Glutamine => 5-Phosphoribosylamine. 5-Phosphoribosylamine + Diphosphate + L-Glutamate <=> L-Glutamine + 5-Phospho-alpha-D-ribose 1-diphosphate + H2O (R01072, EC 2.4.2.14). Catalysed by amidophosphoribosyltransferase: Psta_2159.
2. 5-Phosphoribosylamine => 5'-Phosphoribosylglycinamide. ATP + 5-Phosphoribosylamine + Glycine <=> ADP + Orthophosphate + 5'-Phosphoribosylglycinamide (R04144, EC 6.3.4.13). Catalysed by phosphoribosylamine---glycine ligase: Psta_2938.
3. 5'-Phosphoribosylglycinamide => 5'-Phosphoribosyl-N-formylglycinamide. 10-Formyltetrahydrofolate + 5'-Phosphoribosylglycinamide <=> Tetrahydrofolate + 5'-Phosphoribosyl-N-formylglycinamide (R04325, EC 2.1.2.2). Catalysed by phosphoribosylglycinamide formyltransferase 1: Psta_3276.
4. 5'-Phosphoribosyl-N-formylglycinamide => 2-(Formamido)-N1-(5'-phosphoribosyl)acetamidine. ATP + 5'-Phosphoribosyl-N-formylglycinamide + L-Glutamine + H2O <=> ADP + Orthophosphate + 2-(Formamido)-N1-(5'-phosphoribosyl)acetamidine + L-Glutamate (R04463, EC 6.3.5.3). Catalysed by phosphoribosylformylglycinamidine synthase subunit PurQ / glutaminase: Psta_1060; phosphoribosylformylglycinamidine synthase subunit PurSL: Psta_1059.
5. 2-(Formamido)-N1-(5'-phosphoribosyl)acetamidine => Aminoimidazole ribotide. ATP + 2-(Formamido)-N1-(5'-phosphoribosyl)acetamidine <=> ADP + Orthophosphate + Aminoimidazole ribotide (R04208, EC 6.3.3.1). Catalysed by phosphoribosylformylglycinamidine cyclo-ligase: Psta_2161.
6. Aminoimidazole ribotide => 5-Carboxyamino-1-(5-phospho-D-ribosyl)imidazole. ATP + Aminoimidazole ribotide + HCO3- <=> ADP + Orthophosphate + 5-Carboxyamino-1-(5-phospho-D-ribosyl)imidazole (R07404, EC 6.3.4.18). Catalysed by 5-(carboxyamino)imidazole ribonucleotide synthase: Psta_0494.
7. 5-Carboxyamino-1-(5-phospho-D-ribosyl)imidazole <=> 1-(5-Phospho-D-ribosyl)-5-amino-4-imidazolecarboxylate (R07405, EC 5.4.99.18). Catalysed by 5-(carboxyamino)imidazole ribonucleotide mutase: Psta_0493.
8. 1-(5-Phospho-D-ribosyl)-5-amino-4-imidazolecarboxylate <=> 1-(5'-Phosphoribosyl)-5-amino-4-(N-succinocarboxamide)-imidazole. ATP + 1-(5-Phospho-D-ribosyl)-5-amino-4-imidazolecarboxylate + L-Aspartate <=> ADP + Orthophosphate + 1-(5'-Phosphoribosyl)-5-amino-4-(N-succinocarboxamide)-imidazole (R04591, EC 6.3.2.6). Catalysed by phosphoribosylaminoimidazole-succinocarboxamide synthase: Psta_4309.
9. 1-(5'-Phosphoribosyl)-5-amino-4-(N-succinocarboxamide)-imidazole <=> 1-(5'-Phosphoribosyl)-5-amino-4-imidazolecarboxamide. 1-(5'-Phosphoribosyl)-5-amino-4-(N-succinocarboxamide)-imidazole <=> Fumarate + 1-(5'-Phosphoribosyl)-5-amino-4-imidazolecarboxamide (R04559, EC 4.3.2.2). Catalysed by adenylosuccinate lyase: Psta_4031.
10. 1-(5'-Phosphoribosyl)-5-amino-4-imidazolecarboxamide => 1-(5'-Phosphoribosyl)-5-formamido-4-imidazolecarboxamide. 10-Formyltetrahydrofolate + 1-(5'-Phosphoribosyl)-5-amino-4-imidazolecarboxamide <=> Tetrahydrofolate + 1-(5'-Phosphoribosyl)-5-formamido-4-imidazolecarboxamide (R04560, EC 2.1.2.3). Catalysed by phosphoribosylaminoimidazolecarboxamide formyltransferase / IMP cyclohydrolase: Psta_0079.
11. 1-(5'-Phosphoribosyl)-5-formamido-4-imidazolecarboxamide <=> IMP. IMP + H2O <=> 1-(5'-Phosphoribosyl)-5-formamido-4-imidazolecarboxamide (R01127, EC 3.5.4.10). Catalysed by phosphoribosylaminoimidazolecarboxamide formyltransferase / IMP cyclohydrolase: Psta_0079.

Guanine ribonucleotide biosynthesis, IMP => GDP,GTP (module M00050, complete in this genome)
1. IMP => Xanthosine 5'-phosphate. IMP + NAD+ + H2O <=> Xanthosine 5'-phosphate + NADH + H+ (R01130, EC 1.1.1.205). Catalysed by IMP dehydrogenase: Psta_4277.
2. Xanthosine 5'-phosphate => GMP. ATP + Xanthosine 5'-phosphate + Ammonia <=> AMP + Diphosphate + GMP (R01230, EC 6.3.5.2). Catalysed by GMP synthase (glutamine-hydrolysing): Psta_2814. Alternatively: ATP + Xanthosine 5'-phosphate + L-Glutamine + H2O <=> AMP + Diphosphate + GMP + L-Glutamate (R01231, EC 6.3.5.2). Catalysed by GMP synthase (glutamine-hydrolysing): Psta_2814.
3. GMP <=> GDP. ATP + GMP <=> ADP + GDP (R00332, EC 2.7.4.8). Catalysed by guanylate kinase: Psta_3125.
4. GDP <=> GTP. ATP + GDP <=> ADP + GTP (R00330, EC 2.7.4.6). Catalysed by nucleoside-diphosphate kinase: Psta_0522.

Adenine ribonucleotide biosynthesis, IMP => ADP,ATP (module M00049, complete in this genome)
1. IMP => N6-(1,2-Dicarboxyethyl)-AMP. GTP + IMP + L-Aspartate <=> GDP + Orthophosphate + N6-(1,2-Dicarboxyethyl)-AMP (R01135, EC 6.3.4.4). Catalysed by adenylosuccinate synthase: Psta_0099.
2. N6-(1,2-Dicarboxyethyl)-AMP => AMP. N6-(1,2-Dicarboxyethyl)-AMP <=> Fumarate + AMP (R01083, EC 4.3.2.2). Catalysed by adenylosuccinate lyase: Psta_4031.
3. AMP <=> ADP. ATP + AMP <=> 2 ADP (R00127, EC 2.7.4.3). Catalysed by adenylate kinase: Psta_2621.
4. ADP <=> ATP. ATP + NDP <=> ADP + Nucleoside triphosphate (R00331, EC 2.7.4.6). Catalysed by nucleoside-diphosphate kinase: Psta_0522.

Deoxyribonucleotide biosynthesis, ADP/GDP/CDP/UDP => dATP/dGTP/dCTP/dUTP (module M00053, complete in this genome)
1. ADP => dADP. dADP + Thioredoxin disulfide + H2O <=> Thioredoxin + ADP (R02017, EC 1.17.4.1). Catalysed by ribonucleoside-diphosphate reductase alpha chain: Psta_0580, Psta_1278; ribonucleoside-diphosphate reductase beta chain: Psta_1277.
2. dADP <=> dATP. ATP + dADP <=> ADP + dATP (R01137, EC 2.7.4.6). Catalysed by nucleoside-diphosphate kinase: Psta_0522.
3. New starting compound: GDP => dGDP. dGDP + Thioredoxin disulfide + H2O <=> GDP + Thioredoxin (R02019, EC 1.17.4.1). Catalysed by ribonucleoside-diphosphate reductase alpha chain: Psta_0580, Psta_1278; ribonucleoside-diphosphate reductase beta chain: Psta_1277.
4. dGDP <=> dGTP. ATP + dGDP <=> ADP + dGTP (R01857, EC 2.7.4.6). Catalysed by nucleoside-diphosphate kinase: Psta_0522.
5. New starting compound: CDP => dCDP. dCDP + Thioredoxin disulfide + H2O <=> Thioredoxin + CDP (R02024, EC 1.17.4.1). Catalysed by ribonucleoside-diphosphate reductase alpha chain: Psta_0580, Psta_1278; ribonucleoside-diphosphate reductase beta chain: Psta_1277.
6. dCDP => dCTP. ATP + dCDP <=> ADP + dCTP (R02326, EC 2.7.4.6). Catalysed by nucleoside-diphosphate kinase: Psta_0522.
7. New starting compound: UDP => dUDP. dUDP + Thioredoxin disulfide + H2O <=> Thioredoxin + UDP (R02018, EC 1.17.4.1). Catalysed by ribonucleoside-diphosphate reductase alpha chain: Psta_0580, Psta_1278; ribonucleoside-diphosphate reductase beta chain: Psta_1277.
8. dUDP => dUTP. ATP + dUDP <=> ADP + dUTP (R02331, EC 2.7.4.6). Catalysed by nucleoside-diphosphate kinase: Psta_0522.

Guanine ribonucleotide degradation, GMP => Urate (module M00959, partly present)
1. GMP => Guanosine. GMP + H2O <=> Guanosine + Orthophosphate (R01227, EC 3.1.3.5). Catalysed by 5'-nucleotidase: Psta_2182; 5'/3'-nucleotidase: Psta_2815, Psta_3952.
2. Guanosine <=> Guanine. Guanosine + Orthophosphate <=> Guanine + alpha-D-Ribose 1-phosphate (R02147, EC 2.4.2.1). Catalysed by purine-nucleoside phosphorylase: Psta_3239, Psta_3240.
3. Guanine => Xanthine. Guanine + H2O <=> Xanthine + Ammonia (R01676, EC 3.5.4.3). Catalysed by guanine deaminase: Psta_1782.
4. Xanthine => Urate. Reaction R02103 or R02107. No gene is listed for this step.

Further reactions
- IMP => Inosine. IMP + H2O <=> Inosine + Orthophosphate (R01126, EC 3.1.3.5). Catalysed by 5'-nucleotidase: Psta_2182; 5'/3'-nucleotidase: Psta_2815, Psta_3952.
- AMP => Adenosine. AMP + H2O <=> Adenosine + Orthophosphate (R00183, EC 3.1.3.5). Catalysed by 5'-nucleotidase: Psta_2182; 5'/3'-nucleotidase: Psta_2815, Psta_3952.
- Inosine <=> Hypoxanthine. Inosine + Orthophosphate <=> Hypoxanthine + alpha-D-Ribose 1-phosphate (R01863, EC 2.4.2.1). Catalysed by purine-nucleoside phosphorylase: Psta_3239, Psta_3240.
- D-Ribose 5-phosphate => 5-Phospho-alpha-D-ribose 1-diphosphate. ATP + D-Ribose 5-phosphate <=> AMP + 5-Phospho-alpha-D-ribose 1-diphosphate (R01049, EC 2.7.6.1). Catalysed by ribose-phosphate pyrophosphokinase: Psta_2675.
- 1-(5'-Phosphoribosyl)-5-amino-4-imidazolecarboxamide <=> 5-Amino-4-imidazolecarboxyamide. 1-(5'-Phosphoribosyl)-5-amino-4-imidazolecarboxamide + Diphosphate <=> 5-Amino-4-imidazolecarboxyamide + 5-Phospho-alpha-D-ribose 1-diphosphate (R04378, EC 2.4.2.7). Catalysed by adenine phosphoribosyltransferase: Psta_3613.
- Hypoxanthine => IMP. IMP + Diphosphate <=> Hypoxanthine + 5-Phospho-alpha-D-ribose 1-diphosphate (R01132, EC 2.4.2.8). Catalysed by hypoxanthine phosphoribosyltransferase: Psta_1642.
- Adenine <=> Deoxyadenosine. Deoxyadenosine + Orthophosphate <=> Adenine + 2-Deoxy-D-ribose 1-phosphate (R02557, EC 2.4.2.1). Catalysed by purine-nucleoside phosphorylase: Psta_3239, Psta_3240.
- dAMP <=> dADP. ATP + dAMP <=> ADP + dADP (R01547, EC 2.7.4.3). Catalysed by adenylate kinase: Psta_2621.
- dAMP <=> Deoxyadenosine. dAMP + H2O <=> Deoxyadenosine + Orthophosphate (R02088, EC 3.1.3.5). Catalysed by 5'-nucleotidase: Psta_2182; 5'/3'-nucleotidase: Psta_2815, Psta_3952.
- Deoxyinosine <=> Hypoxanthine. Deoxyinosine + Orthophosphate <=> Hypoxanthine + 2-Deoxy-D-ribose 1-phosphate (R02748, EC 2.4.2.1). Catalysed by purine-nucleoside phosphorylase: Psta_3239, Psta_3240.
- AMP <=> Adenine. AMP + Diphosphate <=> Adenine + 5-Phospho-alpha-D-ribose 1-diphosphate (R00190, EC 2.4.2.7). Catalysed by adenine phosphoribosyltransferase: Psta_3613.
- Adenosine <=> Adenine. Adenosine + Orthophosphate <=> Adenine + alpha-D-Ribose 1-phosphate (R01561, EC 2.4.2.1). Catalysed by purine-nucleoside phosphorylase: Psta_3239, Psta_3240.
- Xanthine => Xanthosine 5'-phosphate. Xanthosine 5'-phosphate + Diphosphate <=> Xanthine + 5-Phospho-alpha-D-ribose 1-diphosphate (R02142, EC 2.4.2.8). Catalysed by hypoxanthine phosphoribosyltransferase: Psta_1642.
- Xanthosine 5'-phosphate => Xanthosine. Xanthosine 5'-phosphate + H2O <=> Xanthosine + Orthophosphate (R02719, EC 3.1.3.5). Catalysed by 5'-nucleotidase: Psta_2182; 5'/3'-nucleotidase: Psta_2815, Psta_3952.
- Xanthosine <=> Xanthine. Xanthosine + Orthophosphate <=> Xanthine + alpha-D-Ribose 1-phosphate (R02297, EC 2.4.2.1). Catalysed by purine-nucleoside phosphorylase: Psta_3239, Psta_3240.
- P1,P4-Bis(5'-adenosyl)tetraphosphate => ATP. P1,P4-Bis(5'-adenosyl)tetraphosphate + H2O <=> ATP + AMP (R00184, EC 3.6.1.17). Catalysed by bis(5'-nucleosidyl)-tetraphosphatase: Psta_4141.
- ATP => 3',5'-Cyclic AMP. ATP <=> 3',5'-Cyclic AMP + Diphosphate (R00089, EC 4.6.1.1). Catalysed by adenylate cyclase: Psta_0601; adenylate cyclase, class 2: Psta_0158.
- Guanine => GMP. GMP + Diphosphate <=> Guanine + 5-Phospho-alpha-D-ribose 1-diphosphate (R01229, EC 2.4.2.8). Catalysed by hypoxanthine phosphoribosyltransferase: Psta_1642.
- dGTP => dGMP. dGTP + H2O <=> dGMP + Diphosphate (R01855, EC 3.6.1.-). Catalysed by XTP/dITP diphosphohydrolase: Psta_2079.
- dGMP <=> Deoxyguanosine. dGMP + H2O <=> Deoxyguanosine + Orthophosphate (R01968, EC 3.1.3.5). Catalysed by 5'-nucleotidase: Psta_2182; 5'/3'-nucleotidase: Psta_2815, Psta_3952.
- dGMP <=> dGDP. ATP + dGMP <=> ADP + dGDP (R02090, EC 2.7.4.8). Catalysed by guanylate kinase: Psta_3125.
- N6-Succino-2-amino-2'-deoxyadenylate => dZMP. N6-Succino-2-amino-2'-deoxyadenylate <=> dZMP + Fumarate (R12851, EC 4.3.2.2). Catalysed by adenylosuccinate lyase: Psta_4031.
- dZMP => dZDP. dZMP + ATP <=> dZDP + ADP (R12852, EC 2.7.4.8). Catalysed by guanylate kinase: Psta_3125.
- dZDP => dZTP. dZDP + ATP <=> dZTP + ADP (R12853, EC 2.7.4.6). Catalysed by nucleoside-diphosphate kinase: Psta_0522.
- Deoxyguanosine <=> Guanine. Deoxyguanosine + Orthophosphate <=> Guanine + 2-Deoxy-D-ribose 1-phosphate (R01969, EC 2.4.2.1). Catalysed by purine-nucleoside phosphorylase: Psta_3239, Psta_3240.
- dGTP => Deoxyguanosine. dGTP + H2O <=> Deoxyguanosine + Triphosphate (R01856, EC 3.1.5.1). Catalysed by dGTPase: Psta_0926.
- Guanosine 3'-diphosphate 5'-triphosphate <=> Guanosine 3',5'-bis(diphosphate). Guanosine 3'-diphosphate 5'-triphosphate + H2O <=> Guanosine 3',5'-bis(diphosphate) + Orthophosphate (R03409, EC 3.6.1.11, 3.6.1.40). Catalysed by exopolyphosphatase / guanosine-5'-triphosphate,3'-diphosphate pyrophosphatase: Psta_3550.
- GTP => 3',5'-Cyclic GMP. GTP <=> 3',5'-Cyclic GMP + Diphosphate (R00434, EC 4.6.1.1). Catalysed by adenylate cyclase: Psta_0601; adenylate cyclase, class 2: Psta_0158.
- GTP => P1,P4-Bis(5'-guanosyl) tetraphosphate. P1,P4-Bis(5'-guanosyl) tetraphosphate + H2O <=> GTP + GMP (R01232, EC 3.6.1.17). Catalysed by bis(5'-nucleosidyl)-tetraphosphatase: Psta_4141.
- IDP <=> ITP. ATP + IDP <=> ADP + ITP (R00722, EC 2.7.4.6). Catalysed by nucleoside-diphosphate kinase: Psta_0522.
- ITP => IMP. ITP + H2O <=> IMP + Diphosphate (R00720, EC 3.6.1.66). Catalysed by XTP/dITP diphosphohydrolase: Psta_2079.
- ADP-ribose => D-Ribose 5-phosphate. ADP-ribose + H2O <=> AMP + D-Ribose 5-phosphate (R01054, EC 3.6.1.13, 3.6.1.-). Catalysed by ADP-ribose diphosphatase: Psta_1581.
- P1,P4-Bis(5'-xanthosyl) tetraphosphate => XTP. P1,P4-Bis(5'-xanthosyl) tetraphosphate + H2O <=> XTP + Xanthosine 5'-phosphate (R02805, EC 3.6.1.17). Catalysed by bis(5'-nucleosidyl)-tetraphosphatase: Psta_4141.
- XTP => Xanthosine 5'-phosphate. XTP + H2O <=> Xanthosine 5'-phosphate + Diphosphate (R02720, EC 3.6.1.66). Catalysed by XTP/dITP diphosphohydrolase: Psta_2079.
- dIDP <=> dITP. ATP + dIDP <=> ADP + dITP (R03530, EC 2.7.4.6). Catalysed by nucleoside-diphosphate kinase: Psta_0522.
- dITP => 2'-Deoxyinosine 5'-phosphate. dITP + H2O <=> 2'-Deoxyinosine 5'-phosphate + Diphosphate (R03531, EC 3.6.1.66). Catalysed by XTP/dITP diphosphohydrolase: Psta_2079.
- 2',3'-Cyclic AMP => 3'-AMP. 2',3'-Cyclic AMP + H2O <=> 3'-AMP (R03537, EC 3.1.4.16). Catalysed by 2',3'-cyclic-nucleotide 2'-phosphodiesterase: Psta_3982.
- 3'-AMP => Adenosine. 3'-AMP + H2O <=> Adenosine + Orthophosphate (R01562, EC 3.1.3.6). Catalysed by 5'/3'-nucleotidase: Psta_2815, Psta_3952.
- 2',3'-Cyclic GMP => Guanosine 3'-phosphate. 2',3'-Cyclic GMP + H2O <=> Guanosine 3'-phosphate (R05135, EC 3.1.4.16). Catalysed by 2',3'-cyclic-nucleotide 2'-phosphodiesterase: Psta_3982.
- Guanosine 3'-phosphate => Guanosine. Guanosine 3'-phosphate + H2O <=> Guanosine + Orthophosphate (R02148, EC 3.1.3.6). Catalysed by 5'/3'-nucleotidase: Psta_2815, Psta_3952.
- Sulfate => Adenylyl sulfate. ATP + Sulfate <=> Diphosphate + Adenylyl sulfate (R00529, EC 2.7.7.4). Catalysed by bifunctional enzyme CysN/CysC: Psta_2029; sulfate adenylyltransferase subunit 2: Psta_2030.
- Adenylyl sulfate => 3'-Phosphoadenylyl sulfate. ATP + Adenylyl sulfate <=> ADP + 3'-Phosphoadenylyl sulfate (R00509, EC 2.7.1.25). Catalysed by adenylylsulfate kinase: Psta_0989; bifunctional enzyme CysN/CysC: Psta_2029.

Other genes on the map
- Psta_1448: metallophosphoesterase
- Psta_3687: molybdopterin dehydrogenase FAD-binding protein

Modules complete in this genome
- De novo purine biosynthesis, PRPP + glutamine => IMP (M00048)
- Adenine ribonucleotide biosynthesis, IMP => ADP,ATP (M00049)
- Guanine ribonucleotide biosynthesis, IMP => GDP,GTP (M00050)
- Deoxyribonucleotide biosynthesis, ADP/GDP/CDP/UDP => dATP/dGTP/dCTP/dUTP (M00053)
- PRPP biosynthesis, ribose-5P => PRPP (M00005)
